MapMan bin: DNA damage response > nonhomologous end-joining (NHEJ) repair > DNA ligase (LIG6)
Species: Beta vulgaris subsp. vulgaris
Database: MapMan bin assignment (MapMan store resource 534)
Identifier: 14.4.5
Parent bin: DNA damage response > nonhomologous end-joining (NHEJ) repair

Genes assigned to this bin (1):
- bv2_027400_oxrc
